Organism: Pisum sativum
Source: MapMan bin assignment (PLAZA 5.0)

Genes assigned to this bin (1):
- Psat4g228280

MapMan bin: Chromatin organisation > nucleosome remodeling > other chromatin remodeling activities > Rad54-like group > chromatin remodeling factor (RAD54)
Identifier: 12.4.8.1.1
Parent bin: Chromatin organisation > nucleosome remodeling > other chromatin remodeling activities > Rad54-like group
